Organism: Pheucticus melanocephalus. Proteins placed by automatic annotation (unreviewed entries).

Sub-pathway: alpha-D-mannose 1-phosphate from D-fructose 6-phosphate
Step 1 of 2: mannose-6-phosphate isomerase (EC 5.3.1.8). Genes: Mpi (PHEMEL_R04086, A0A7K7DN07)
  D-mannose 6-phosphate = D-fructose 6-phosphate [RHEA:12356]
Step 2 of 2: phosphomannomutase (EC 5.4.2.8). Genes: Pmm2 (PHEMEL_R06630, A0A7K7DBM1)
  alpha-D-mannose 1-phosphate = D-mannose 6-phosphate [RHEA:11140]

Not placed at a step:
Other members. Genes: Gmppba (PHEMEL_R00791, A0A7K7DFX6)

Pathway: GDP-alpha-D-mannose biosynthesis (nucleotide-sugar biosynthesis) in Pheucticus melanocephalus.
